A KEGG organism pathway
Organism: Vulpes vulpes (red fox) (Eukaryotes > Animals > Mammals > Carnivora)
The steps and any description are KEGG's general ones. This genome's genes are matched to them by orthology.

## Interactions and regulation (reference wiring, genes placed by orthology)
  IRAK4 binds MYD88 and IRAK1.
  IRAK1 phosphorylates NFKBIA.
  NFKBIA binds REL.
  BTRC/FBXW11 activates NFKBIA by ubiquitination.
  DUOX2/DUOX1 activates Hydrogen peroxide.
  MAP3K4 activates MAP2K3 by phosphorylation.
  MAP2K3 activates MAPK14 group (MAPK14, MAPK13, MAPK12, MAPK11) by phosphorylation.
  MAPK14 group activates ATF2 by phosphorylation.
  UBE2D3/UBE2D1/UBE2D2 binds UBE2V2 group (UBE2V2, UBE2V1, 112919236 [UBE2V], 112926351 [UBE2V]) and BIRC3/BIRC2.
  UBE2V2 group binds UBE2N group (UBE2N, 112913808 [UBE2N], 112915544 [UBE2N], 112917147 [UBE2N], 112917600 [UBE2N], 112917985 [UBE2N], 112921655 [UBE2N], 112928967 [UBE2N], 112932306 [UBE2N], 112932822 [UBE2N], 112932868 [UBE2N]).
  BIRC3/BIRC2 binds UBE2N group.
  BIRC3/BIRC2 binds CASP8 (ubiquitination).
  CASP8 binds FADD.
  MAP3K7 activates MAP2K7 by phosphorylation.
  MAP3K7 binds TAB2.
  MAP2K7 activates MAPK9/MAPK8/MAPK10 by phosphorylation.
  IKBKB activates NFKB1 by phosphorylation.
  FAF1 inhibits NFKB1.

## Genes
  PGLYRP2 (112913283): peptidoglycan recognition protein [K01446]
  PGLYRP1 (112931447): peptidoglycan recognition protein [K01446]
  FADD (112924009): FAS-associated death domain protein [K02373]
  NFKB1 (112908352): nuclear factor NF-kappa-B p105 subunit isoform X1 [K02580]
  BTRC (112915141): F-box/WD repeat-containing protein 1A isoform X1 [K03362]
  FBXW11 (112926170): F-box/WD repeat-containing protein 11 isoform X1 [K03362]
  CASP8 (112922873): caspase-8 [K04398; EC 3.4.22.61]
  TAB2 (112919509): TGF-beta-activated kinase 1 and MAP3K7-binding protein 2 [K04404]
  MAP3K7 (112923157): mitogen-activated protein kinase kinase kinase 7 isoform X1 [K04427; EC 2.7.11.25]
  MAP3K4 (112932971): mitogen-activated protein kinase kinase kinase 4 [K04428; EC 2.7.11.25]
  MAP2K7 (112909663): dual specificity mitogen-activated protein kinase kinase 7 isoform X1 [K04431; EC 2.7.12.2]
  MAP2K3 (112924977): dual specificity mitogen-activated protein kinase kinase 3 [K04432; EC 2.7.12.2]
  MAPK9 (112911881): mitogen-activated protein kinase 9 isoform X1 [K04440; EC 2.7.11.24]
  MAPK8 (112913098): mitogen-activated protein kinase 8 isoform X1 [K04440; EC 2.7.11.24]
  MAPK10 (112919676): mitogen-activated protein kinase 10 isoform X1 [K04440; EC 2.7.11.24]
  MAPK14 (112913931): mitogen-activated protein kinase 14 isoform X1 [K04441; EC 2.7.11.24]
  MAPK13 (112913932): mitogen-activated protein kinase 13 isoform X1 [K04441; EC 2.7.11.24]
  MAPK12 (112935862): mitogen-activated protein kinase 12 [K04441; EC 2.7.11.24]
  MAPK11 (112935863): mitogen-activated protein kinase 11 [K04441; EC 2.7.11.24]
  JUN (112926091): LOW QUALITY PROTEIN: transcription factor AP-1 [K04448]
  ATF2 (112916383): cyclic AMP-dependent transcription factor ATF-2 isoform X1 [K04450]
  MYD88 (112921656): myeloid differentiation primary response protein MyD88 [K04729]
  IRAK1 (112911496): interleukin-1 receptor-associated kinase 1 [K04730; EC 2.7.11.1]
  IRAK4 (112921061): interleukin-1 receptor-associated kinase 4 [K04733; EC 2.7.11.1]
  NFKBIA (112935347): NF-kappa-B inhibitor alpha [K04734]
  UBE2D3 (112908348): ubiquitin-conjugating enzyme E2 D3 [K06689; EC 2.3.2.23]
  UBE2D1 (112931056): ubiquitin-conjugating enzyme E2 D1 [K06689; EC 2.3.2.23]
  UBE2D2 (112933973): ubiquitin-conjugating enzyme E2 D2 isoform X1 [K06689; EC 2.3.2.23]
  IKBKB (112916156): inhibitor of nuclear factor kappa-B kinase subunit beta isoform X1 [K07209; EC 2.7.11.10]
  REL (112915274): c-Rel proto-oncogene protein [K09254]
  ANK2 (112931022): ankyrin-2 [K09255]
  112913808: ubiquitin-conjugating enzyme E2 N-like [K10580; EC 2.3.2.23]
  UBE2N (112914910): ubiquitin-conjugating enzyme E2 N [K10580; EC 2.3.2.23]
  112915544: ubiquitin-conjugating enzyme E2 N [K10580; EC 2.3.2.23]
  112917147: ubiquitin-conjugating enzyme E2 N-like [K10580; EC 2.3.2.23]
  112917600: ubiquitin-conjugating enzyme E2 N-like [K10580; EC 2.3.2.23]
  112917985: ubiquitin-conjugating enzyme E2 N-like [K10580; EC 2.3.2.23]
  112921655: ubiquitin-conjugating enzyme E2 N-like [K10580; EC 2.3.2.23]
  112928967: ubiquitin-conjugating enzyme E2 N-like [K10580; EC 2.3.2.23]
  112932306: ubiquitin-conjugating enzyme E2 N-like [K10580; EC 2.3.2.23]
  112932822: ubiquitin-conjugating enzyme E2 N-like [K10580; EC 2.3.2.23]
  112932868: ubiquitin-conjugating enzyme E2 N-like [K10580; EC 2.3.2.23]
  112919236: ubiquitin-conjugating enzyme E2 variant 1 [K10704]
  112926351: ubiquitin-conjugating enzyme E2 variant 1-like [K10704]
  UBE2V2 (112929184): ubiquitin-conjugating enzyme E2 variant 2 isoform X1 [K10704]
  UBE2V1 (112931948): ubiquitin-conjugating enzyme E2 variant 1 isoform X1 [K10704]
  DUOX2 (112919876): dual oxidase 2 [K13411; EC 1.6.3.1, 1.11.1.-]
  DUOX1 (112919877): dual oxidase 1 [K13411; EC 1.6.3.1, 1.11.1.-]
  BIRC3 (112925935): baculoviral IAP repeat-containing protein 3 [K16060]
  BIRC2 (112925936): baculoviral IAP repeat-containing protein 2 [K16060]
  FAF1 (112914732): FAS-associated factor 1 [K20703]

The pathway described above: Toll and Imd signaling pathway - Vulpes vulpes (red fox)
KEGG pathway vvp04624
Class: Organismal Systems > Immune system
